Cell division > DNA replication > preinitiation
Lotus japonicus, MapMan bin assignment (MapMan store resource 543)

Identifier: 13.1.1
Parent bin: Cell division > DNA replication
Child terms with annotated genes: Cell division > DNA replication > preinitiation > origin recognition complex (6); Cell division > DNA replication > preinitiation > MCM replicative DNA helicase complex (9); Cell division > DNA replication > preinitiation > helicase auxiliary factor (CDT1) (2); Cell division > DNA replication > preinitiation > helicase loading factor (CDC6) (1); Cell division > DNA replication > preinitiation > DNA topoisomerase (TOP1) (1); Cell division > DNA replication > preinitiation > DNA topoisomerase (TOP2) (1); Cell division > DNA replication > preinitiation > chromatin stabilizing factor (TSK) (1)

Cell division > DNA replication > preinitiation > origin recognition complex (6):
- lotjagi3g1v0287800
- lotjagi1g1v0477400
- lotjagi5g1v0026500
- lotjagi2g1v0304700
- lotjagi5g1v0333300
- lotjagi3g1v0543700

Cell division > DNA replication > preinitiation > MCM replicative DNA helicase complex (9):
- lotjagi2g1v0024100
- lotjagi4g1v0283800
- lotjagi1g1v0760100
- lotjagi1g1v0307700
- lotjagi4g1v0024100_lc
- lotjagi3g1v0262900
- lotjagi6g1v0247200
- lotjagi4g1v0332400
- lotjagi4g1v0023500

Cell division > DNA replication > preinitiation > helicase auxiliary factor (CDT1) (2):
lotjagi2g1v0174200, lotjagi5g1v0179700

Cell division > DNA replication > preinitiation > helicase loading factor (CDC6) (1):
- lotjagi6g1v0112500

Cell division > DNA replication > preinitiation > DNA topoisomerase (TOP1) (1):
- lotjagi3g1v0544200

Cell division > DNA replication > preinitiation > DNA topoisomerase (TOP2) (1):
- lotjagi3g1v0121000

Cell division > DNA replication > preinitiation > chromatin stabilizing factor (TSK) (1):
lotjagi4g1v0408000
